TCA cycle in Aurantimicrobium minutum KNC

Genome GCF_002355535.1 (Actinomycetota); 12 of 16 orthologous groups present.

- GltA, Citrate synthase (COG0372; EC 2.3.3.16): AUMI_RS03640 (WP_096381429.1, 374 aa), AUMI_RS04565 (WP_231951705.1, 431 aa)
  oxaloacetate + acetyl-CoA + H2O = citrate + CoA + H(+)
- AcnA, Aconitase A (COG1048; EC 4.2.1.3): AUMI_RS02530 (WP_096380957.1, 894 aa)
  citrate = D-threo-isocitrate
- IcdM, Isocitrate dehydrogenase (COG2838; EC 1.1.1.42): AUMI_RS07895 (WP_096383570.1, 739 aa)
  D-threo-isocitrate + NADP(+) = 2-oxoglutarate + CO2 + NADPH
- LeuB, Isocitrate dehydrogenase (COG0473; EC 1.1.1.42): AUMI_RS01595 (WP_096380569.1, 357 aa)
  D-threo-isocitrate + NADP(+) = 2-oxoglutarate + CO2 + NADPH
- SucA, 2-oxoglutarate dehydrogenase complex, dehydrogenase (E1) component (COG0567; EC 1.2.4.2): AUMI_RS00880 (WP_231951847.1, 1211 aa)
  N(6)-[(R)-lipoyl]-L-lysyl-[protein] + 2-oxoglutarate + H(+) = N(6)-[(R)-S(8)-succinyldihydrolipoyl]-L-lysyl-[protein] + CO2
- SucD, Succinyl-CoA synthetase, alpha subunit (COG0074; EC 6.2.1.5): AUMI_RS07985 (WP_096383279.1, 295 aa)
  succinate + ATP + CoA = succinyl-CoA + ADP + phosphate
- SucC, Succinyl-CoA synthetase, beta subunit (COG0045; EC 6.2.1.5): AUMI_RS07980 (WP_096383277.1, 387 aa)
  succinate + ATP + CoA = succinyl-CoA + ADP + phosphate
- SdhA, Succinate dehydrogenase, flavoprotein subunit (COG1053; EC 1.3.5.1): AUMI_RS00525 (WP_096380147.1, 604 aa)
  a quinone + succinate = fumarate + a quinol
- SdhB/FrdB, Succinate dehydrogenase, Fe-S protein subunit (COG0479; EC 1.3.5.1): AUMI_RS00520 (WP_096380144.1, 251 aa)
  a quinone + succinate = fumarate + a quinol
- TtdA, Fumarate hydratase class I, N-terminal domain (COG1951; EC 4.2.1.2): AUMI_RS05760 (WP_096382347.1, 550 aa)
  (S)-malate = fumarate + H2O
- FumA, Fumarate hydratase class I, C-terminal domain (COG1838; EC 4.2.1.2): AUMI_RS05760 (WP_096382347.1, 550 aa)
  (S)-malate = fumarate + H2O
- FumC, Fumarase hydratase, class II (COG0114; EC 4.2.1.2): AUMI_RS04805 (WP_096383476.1, 451 aa)
  (S)-malate = fumarate + H2O
Not found in this genome: AcnB (COG1049), Icd (COG0538), Mdh (COG0039), AllD (COG2055)
